3-deoxy-D-manno-octulosonate biosynthesis in Leptospira tipperaryensis

Class: Carbohydrate biosynthesis. Proteins placed by automatic annotation (unreviewed entries).

Sub-pathway: 3-deoxy-D-manno-octulosonate from D-ribulose 5-phosphate
Step 2 of 3: 3-deoxy-8-phosphooctulonate synthase (EC 2.5.1.55). Genes: kdsA (A0128_09835, A0A1D7UWY4)
  D-arabinose 5-phosphate + phosphoenolpyruvate + H2O = 3-deoxy-alpha-D-manno-2-octulosonate-8-phosphate + phosphate [RHEA:14053]
